Exchange and demand reactions in Gleimia hominis
Subsystem of 595468.4 (emmamglass/ProbioticsAndWomensHealth), a genome-scale metabolic model of Gleimia hominis. It holds 50 reactions.

Boundary reactions, extracellular, both ways: Folate; L-Proline; L-Cysteine; Riboflavin; BIOT; Phosphate; Deoxycytidine; L-Methionine; Adenosine; Cl-; PAN; Co2+; Nitrite; Trithionate; Mg; Citrulline; Fe2+; L-Tryptophan; K+; L-Tyrosine; Pyridoxol; Citrate; L-Histidine; Nicotinamide; Na+; L-Valine; D-Fructose; Oxaloacetate; Thiamin; Mn2+; Ca2+; L-Leucine; Nitrate; L-Alanine; L-Phenylalanine; H+; H2O; Menaquinol 8; L-Arginine; L-Asparagine; L-Aspartate; L-Glutamine; L-Glutamate; Glycine; L-Isoleucine; L-Lysine; L-Serine; L-Threonine; D-Glucose.

Boundary reactions, cytosol, leaves the system: Biomass.